One subsystem of Gut microbiome atlas model msp_0597, a genome-scale metabolic model of unclassified Clostridiales 5 (metagenomic species pangenome msp_0597): 5 reactions.
The model file names no subsystems; reactions are grouped by the subsystem or pathway that their identifiers have in BiGG, VMH, KEGG or MetaCyc, so a group may be only a fragment of its pathway.

reaction | equation | compartment | EC | gene rule | PMID
gamma-Amino-gamma-cyanobutanoate aminohydrolase | NH3 + L-Glutamate -> 2 H2O + H+ + 4-Amino-4-cyanobutanoic acid | cytosol | 3.5.5.1 | - | -
amygdalin beta-glucosidase | H2O + (R)-Amygdalin -> D-Glucose + (R)-Prunasin | cytosol | 3.2.1.117 | - | -
(R)-Prunasin beta-D-glucohydrolase | H2O + (R)-Prunasin -> D-Glucose + Mandelonitrile | cytosol | 3.2.1.118 | - | -
alpha-Aminopropiononitrile aminohydrolase | NH3 + Alanine -> 2 H2O + H+ + alpha-Aminopropiononitrile | cytosol | 3.5.5.1 | - | -
nitrilase | NH3 + L-Alanine -> 2 H2O + H+ + alpha-Aminopropiononitrile | cytosol | 3.5.5.1 | - | -

Subsystem: Cyanoamino acid metabolism